Pathway: Secondary bile acid biosynthesis - Romboutsia sp. CE17
KEGG pathway roc00121
Organism: Romboutsia sp. CE17 (Prokaryotes > Bacteria > Clostridia > Romboutsia)
Projected from a reference pathway through KEGG orthologs, so not all of it need apply to this organism.
Class: Metabolism > Lipid metabolism

Genes
HF520_07105: choloylglycine hydrolase family protein [K01442; EC 3.5.1.24]
